Organism: Streptococcus vicugnae. Proteins placed by automatic annotation (unreviewed entries).

Sub-pathway: L-cysteine from L-serine
Step 1 of 2: serine O-acetyltransferase (EC 2.3.1.30). Genes: cysE (E0E04_03000, A0A4V6PGR3)
  L-serine + acetyl-CoA = O-acetyl-L-serine + CoA [RHEA:24560]
Step 2 of 2: cysteine synthase (EC 2.5.1.47). Genes: cysK (E0E04_05790, A0A4R5G5H7)
  O-acetyl-L-serine + hydrogen sulfide = L-cysteine + acetate [RHEA:14829]

Pathway: L-cysteine biosynthesis (amino-acid biosynthesis) in Streptococcus vicugnae.
